# Protein translocation > mitochondrion > inner mitochondrion membrane presequence-dependent insertion system

Organism: Solanum lycopersicum
Source: MapMan bin assignment (MapMan store resource 539)

Protein translocation > mitochondrion > inner mitochondrion membrane presequence-dependent insertion system > membrane insertase (Oxa1) (2):
LOC101259463, Solyc08g082290

Identifier: 23.2.5
Parent bin: Protein translocation > mitochondrion
Child terms with annotated genes: Protein translocation > mitochondrion > inner mitochondrion membrane presequence-dependent insertion system > membrane insertase (Oxa1) (2)
